Organism: Variovorax paradoxus B4, genome GCF_000463015.1 (Betaproteobacteria); 15 of 16 orthologous groups of one pathway present.

- GltA, Citrate synthase (COG0372; EC 2.3.3.16): VAPA_RS06845 (WP_021006037.1, 262 aa), VAPA_RS07500 (WP_021006166.1, 436 aa), VAPA_RS16525 (WP_021007908.1, 388 aa), VAPA_RS24495 (WP_021012695.1, 260 aa), VAPA_RS27715 (WP_021003525.1, 382 aa), VAPA_RS28265 (WP_021003634.1, 268 aa)
  oxaloacetate + acetyl-CoA + H2O = citrate + CoA + H(+)
- AcnA, Aconitase A (COG1048; EC 4.2.1.3): VAPA_RS07575 (WP_021006178.1, 955 aa)
  citrate = D-threo-isocitrate
- AcnB, Aconitase B (COG1049; EC 4.2.1.3): VAPA_RS07555 (WP_021006174.1, 862 aa)
  citrate = D-threo-isocitrate
- Icd, Isocitrate dehydrogenase (COG0538; EC 1.1.1.42): VAPA_RS14285 (WP_012747756.1, 419 aa)
  D-threo-isocitrate + NADP(+) = 2-oxoglutarate + CO2 + NADPH
- LeuB, Isocitrate dehydrogenase (COG0473; EC 1.1.1.42): VAPA_RS05335 (WP_021005743.1, 354 aa), VAPA_RS07475 (WP_021006161.1, 362 aa), VAPA_RS09240 (WP_021006504.1, 361 aa), VAPA_RS20915 (WP_021008759.1, 343 aa), VAPA_RS27780 (WP_021003538.1, 360 aa), VAPA_RS28345 (WP_021003650.1, 361 aa)
  D-threo-isocitrate + NADP(+) = 2-oxoglutarate + CO2 + NADPH
- SucA, 2-oxoglutarate dehydrogenase complex, dehydrogenase (E1) component (COG0567; EC 1.2.4.2): VAPA_RS11575 (WP_021006960.1, 958 aa)
  N(6)-[(R)-lipoyl]-L-lysyl-[protein] + 2-oxoglutarate + H(+) = N(6)-[(R)-S(8)-succinyldihydrolipoyl]-L-lysyl-[protein] + CO2
- SucD, Succinyl-CoA synthetase, alpha subunit (COG0074; EC 6.2.1.5): VAPA_RS22955 (WP_021009166.1, 299 aa), VAPA_RS26510 (WP_021013075.1, 297 aa)
  succinate + ATP + CoA = succinyl-CoA + ADP + phosphate
- SucC, Succinyl-CoA synthetase, beta subunit (COG0045; EC 6.2.1.5): VAPA_RS22960 (WP_021009167.1, 389 aa), VAPA_RS26515 (WP_015867931.1, 388 aa)
  succinate + ATP + CoA = succinyl-CoA + ADP + phosphate
- SdhA, Succinate dehydrogenase, flavoprotein subunit (COG1053; EC 1.3.5.1): VAPA_RS02165 (WP_021005129.1, 571 aa), VAPA_RS04280 (WP_021005536.1, 471 aa), VAPA_RS07515 (WP_021006168.1, 602 aa), VAPA_RS15800 (WP_021007763.1, 476 aa), VAPA_RS28475 (WP_021003674.1, 579 aa), VAPA_RS30525 (WP_080666903.1, 603 aa)
  a quinone + succinate = fumarate + a quinol
- SdhB/FrdB, Succinate dehydrogenase, Fe-S protein subunit (COG0479; EC 1.3.5.1): VAPA_RS07510 (WP_012746572.1, 233 aa), VAPA_RS28460 (WP_021003671.1, 244 aa)
  a quinone + succinate = fumarate + a quinol
- TtdA, Fumarate hydratase class I, N-terminal domain (COG1951; EC 4.2.1.2): VAPA_RS14945 (WP_021007611.1, 517 aa), VAPA_RS28480 (WP_021003675.1, 311 aa)
  (S)-malate = fumarate + H2O
- FumA, Fumarate hydratase class I, C-terminal domain (COG1838; EC 4.2.1.2): VAPA_RS14945 (WP_021007611.1, 517 aa), VAPA_RS28485 (WP_018905943.1, 226 aa)
  (S)-malate = fumarate + H2O
- FumC, Fumarase hydratase, class II (COG0114; EC 4.2.1.2): VAPA_RS14925 (WP_021007607.1, 465 aa), VAPA_RS28570 (WP_021003692.1, 475 aa)
  (S)-malate = fumarate + H2O
- Mdh, Malate dehydrogenase (COG0039; EC 1.1.1.37): VAPA_RS07535 (WP_018903264.1, 328 aa)
  (S)-malate + NAD(+) = oxaloacetate + NADH + H(+)
- AllD, Malate dehydrogenase (COG2055; EC 1.1.1.37): VAPA_RS04165 (WP_021005513.1, 354 aa), VAPA_RS14660 (WP_021007556.1, 355 aa), VAPA_RS19425 (WP_041946167.1, 333 aa), VAPA_RS32265 (WP_021004457.1, 348 aa)
  (S)-malate + NAD(+) = oxaloacetate + NADH + H(+)
Not found in this genome: IcdM (COG2838)

Pathway or system: TCA cycle.
